Lipid metabolism > fatty acid biosynthesis > fatty acid desaturation > delta-12/delta-15 fatty acid desaturase (FAD2/3/6-8)
Micromonas commoda, MapMan bin assignment (PLAZA 5.0)

Identifier: 5.1.7.3
Parent bin: Lipid metabolism > fatty acid biosynthesis > fatty acid desaturation

Genes assigned to this bin (3):
- MCO01G101
- MCO05G612
- MCO12G003
